# Monobactam biosynthesis - Devosia neptuniae
KEGG pathway dnp00261
Organism: Devosia neptuniae (Prokaryotes > Bacteria > Alphaproteobacteria > Devosia)
Projected from a reference pathway through KEGG orthologs, so not all of it need apply to this organism.
Class: Metabolism > Biosynthesis of other secondary metabolites

Reactions
- L-Aspartate => 4-Phospho-L-aspartate. ATP + L-Aspartate <=> ADP + 4-Phospho-L-aspartate (R00480, EC 2.7.2.4). Catalysed by aspartate kinase: N8A98_11210.
- Sulfate => Adenylyl sulfate. ATP + Sulfate <=> Diphosphate + Adenylyl sulfate (R00529, EC 2.7.7.4). Catalysed by bifunctional enzyme CysN/CysC: cysN (N8A98_17680); sulfate adenylyltransferase subunit 2: cysD (N8A98_17675).
- Pyruvate + L-Aspartate 4-semialdehyde => (2S,4S)-4-Hydroxy-2,3,4,5-tetrahydrodipicolinate. L-Aspartate 4-semialdehyde + Pyruvate <=> (2S,4S)-4-Hydroxy-2,3,4,5-tetrahydrodipicolinate + H2O (R10147, EC 4.3.3.7). Catalysed by 4-hydroxy-tetrahydrodipicolinate synthase: N8A98_01325, N8A98_03115, N8A98_03535, N8A98_03750, N8A98_19680, dapA (N8A98_21855).
- (2S,4S)-4-Hydroxy-2,3,4,5-tetrahydrodipicolinate => 2,3,4,5-Tetrahydrodipicolinate. 2,3,4,5-Tetrahydrodipicolinate + NAD+ + H2O <=> (2S,4S)-4-Hydroxy-2,3,4,5-tetrahydrodipicolinate + NADH + H+ (R04198, EC 1.17.1.8). Catalysed by 4-hydroxy-tetrahydrodipicolinate reductase: dapB (N8A98_09395).
- (2S,4S)-4-Hydroxy-2,3,4,5-tetrahydrodipicolinate => 2,3,4,5-Tetrahydrodipicolinate. 2,3,4,5-Tetrahydrodipicolinate + NADP+ + H2O <=> (2S,4S)-4-Hydroxy-2,3,4,5-tetrahydrodipicolinate + NADPH + H+ (R04199, EC 1.17.1.8). Catalysed by 4-hydroxy-tetrahydrodipicolinate reductase: dapB.

Other genes on the map
- N8A98_10045: aspartate-semialdehyde dehydrogenase [K00133; EC 1.2.1.11]
